beta-Lactam resistance - Ketobacter alkanivorans
KEGG pathway kak01501
Organism: Ketobacter alkanivorans (Prokaryotes > Bacteria > other Gammaproteobacteria > Ketobacter)
The steps and any description are KEGG's general ones. This genome's genes are matched to them by orthology.
Class: Human Diseases > Drug resistance: antimicrobial

[Interactions and regulation (reference wiring, genes placed by orthology)]
- beta-Lactam antibiotics inhibits Kalk_15630 [mrcA], mrdA, Kalk_17390 [ftsI] and the complex of Kalk_00560 [acrB] group (Kalk_00560 [acrB], Kalk_07060 [acrB], Kalk_10150 [acrB], Kalk_12405 [acrB]) + Kalk_07065 [acrA]/Kalk_10145 [acrA]/Kalk_12410 [acrA] + Kalk_02130 [tolC]/Kalk_03655 [tolC]/Kalk_00860 [oprM].
- beta-Lactam antibiotics indirectly activates Kalk_17615 [ampG].
- Kalk_17615 [ampG] indirectly activates Kalk_03010 [nagZ].

[Genes]
- Kalk_17615: AmpG family muropeptide MFS transporter [K08218]
- Kalk_03010: beta-N-acetylhexosaminidase [K01207; EC 3.2.1.52]
- Kalk_07065: hypothetical protein [K03585]
- Kalk_10145: hypothetical protein [K03585]
- Kalk_12410: hypothetical protein [K03585]
- Kalk_00560: hypothetical protein [K18138]
- Kalk_07060: multidrug transporter AcrB [K18138]
- Kalk_10150: hydrophobe/amphiphile efflux-1 family RND transporter [K18138]
- Kalk_12405: multidrug efflux RND transporter permease subunit [K18138]
- Kalk_00860: RND transporter [K18139]
- Kalk_02130: hypothetical protein [K12340]
- Kalk_03655: hypothetical protein [K12340]
- Kalk_15630: peptidase [K05366; EC 2.4.99.28, 3.4.16.4]
- mrdA (Kalk_16235): penicillin-binding protein 2 [K05515; EC 3.4.16.4]
- Kalk_17390: cell division protein [K03587; EC 3.4.16.4]
